Organism: Durio zibethinus. Proteins placed by automatic annotation (unreviewed entries).

Sub-pathway: D-ribose 5-phosphate from D-ribulose 5-phosphate (non-oxidative stage)
Step 1 of 1: ribose-5-phosphate isomerase (EC 5.3.1.6). Genes: LOC111274101 (A0A6P5WEJ3), LOC111277194 (A0A6P5WSR9), LOC111281975 (A0A6P5XD26), LOC111287329 (A0A6P5XZC6), LOC111295821 (A0A6P5YXN3), LOC111318027 (A0A6P6BH05)
  aldehydo-D-ribose 5-phosphate = D-ribulose 5-phosphate [RHEA:14657]

Sub-pathway: D-glyceraldehyde 3-phosphate and beta-D-fructose 6-phosphate from D-ribose 5-phosphate and D-xylulose 5-phosphate (non-oxidative stage)
Step 2 of 3: transaldolase (EC 2.2.1.2). Genes: LOC111290761 (A0A6P5YC57), LOC111309323 (A0A6P6AGX9)
  D-sedoheptulose 7-phosphate + D-glyceraldehyde 3-phosphate = D-erythrose 4-phosphate + beta-D-fructose 6-phosphate [RHEA:17053]

Sub-pathway: D-ribulose 5-phosphate from D-glucose 6-phosphate (oxidative stage)
Step 1 of 3: glucose-6-phosphate dehydrogenase (NADP(+)) (EC 1.1.1.49); glucose-6-phosphate dehydrogenase [NAD(P)(+)] (EC 1.1.1.363). Genes: LOC111277405 (A0A6P5WTW9), LOC111292256 (A0A6P5YIX6), LOC111299539 (A0A6P5ZDF7), LOC111305550 (A0A6P6A1P4), LOC111305544 (A0A6P6A1R8), LOC111318452 (A0A6P6BIX9)
  D-glucose 6-phosphate + NADP(+) = 6-phospho-D-glucono-1,5-lactone + NADPH + H(+) [RHEA:15841]
Step 2 of 3: 6-phosphogluconolactonase (EC 3.1.1.31). Genes: LOC111281474 (A0A6P5X9N7), LOC111287964 (A0A6P5Y304), LOC111301592 (A0A6P5ZL17), LOC111308896 (A0A6P6AEL7), LOC111318248 (A0A6P6BHZ0)
  6-phospho-D-glucono-1,5-lactone + H2O = 6-phospho-D-gluconate + H(+) [RHEA:12556]
Step 3 of 3: phosphogluconate dehydrogenase (NADP(+)-dependent, decarboxylating) (EC 1.1.1.44). Genes: LOC111281469 (A0A6P5X973), LOC111283649 (A0A6P5XHW5), LOC111289764 (A0A6P5Y8P2), LOC111305714 (A0A6P6A329), LOC111307189 (A0A6P6A7Q1), LOC111314620 (A0A6P6B4A9)
  6-phospho-D-gluconate + NADP(+) = D-ribulose 5-phosphate + CO2 + NADPH [RHEA:10116]

Not placed at a step:
Other members. Genes: LOC111277319 (A0A6P5WTN4), LOC111289048 (A0A6P5Y5F9), LOC111289761 (A0A6P5Y8V0)

Pathway: pentose phosphate pathway (carbohydrate degradation) in Durio zibethinus.
